# Photosynthesis > photophosphorylation > photosystem II > photosynthetic acclimation > non-photochemical quenching (NPQ) > qE/qZ-type quenching > regulatory protein (FLAP1)

Organism: Solanum lycopersicum
Source: MapMan bin assignment (PLAZA 5.0)

Genes assigned to this bin (1):
- Solyc01g097860.4

Identifier: 1.1.1.5.3.1.4
Parent bin: Photosynthesis > photophosphorylation > photosystem II > photosynthetic acclimation > non-photochemical quenching (NPQ) > qE/qZ-type quenching
